Organism: Carpinus fangiana
Source: MapMan bin assignment (PLAZA 5.0)

Genes assigned to this bin (1):
- Cfa021581

MapMan bin: Protein biosynthesis > organelle machinery > plastidial ribosome > small ribosomal subunit proteome > component psRPS7
Identifier: 17.7.2.2.7
Parent bin: Protein biosynthesis > organelle machinery > plastidial ribosome > small ribosomal subunit proteome
